L-valine degradation in Psychrosphaera haliotis

Class: Amino-acid degradation. Proteins placed by automatic annotation (unreviewed entries).

Member: 3-hydroxyisobutyrate dehydrogenase (EC 1.1.1.31). Genes: mmsB (GNP35_00710, A0A6N8F4N5)
  3-hydroxy-2-methylpropanoate + NAD(+) = 2-methyl-3-oxopropanoate + NADH + H(+) [RHEA:17681]
